Disease: familial adult myoclonic epilepsy 2
Species: Mus musculus
Database: Rat Genome Database disease ontology annotations
Description: A familial adult myoclonic epilepsy characterized by onset of tremor affecting the fingers, hand, and voice in adolescence or young adulthood with somewhat later onset of rhythmic myoclonic jerks and generalized tonic-clonic seizures that has material basis in a heterozygous 5-bp repeat expansion in STARD7 on chromosome 2q11.2.
Identifier: DOID:0111692
Synonyms: ADCME; BAFME2; benign adult familial myoclonic epilepsy 2; benign adult familial myoclonic epilepsy type 2; cortical myoclonus and epilepsy, autosomal dominant; FAME2
Parent terms: is a autosomal dominant disease; is a familial adult myoclonic epilepsy
Evidence codes: ISO sequence orthology

Genes annotated directly (2):
- Adra2b (adrenergic receptor, alpha 2b): ISO from ClinVar PMID:25741868
- Stard7 (StAR related lipid transfer domain containing 7): ISO from CTD; ISO from OMIM; ISO from ClinVar PMID:25741868
